Regulon: Vradi04g07130 targets
Species: Vigna radiata
Database: PlantRegMap
Method: promoter motif matches that lie in conserved elements or pass the FunTFBS conservation filter

Targets with a functional binding site (FunTFBS) (20):
Vradi05g16110 Vradi03g05200 Vradi04g02440 Vradi0365s00010 Vradi09g03920 Vradi11g08990 Vradi02g04910 Vradi0160s00330 Vradi02g13140 Vradi0111s00180 Vradi06g13110 Vradi01g06570 Vradi08g10970 Vradi09g03530 Vradi11g05870 Vradi02g08050 Vradi07g27840 Vradi04g02780 Vradi01g05310 Vradi01g00530

Targets with a motif in a conserved element (36):
Vradi10g10400, Vradi05g14400, Vradi06g04240, Vradi06g14070, Vradi10g06110, Vradi0259s00030, Vradi08g06590, Vradi11g11340, Vradi0475s00020, Vradi02g13290, Vradi08g02270, Vradi08g07640, Vradi07g10010, Vradi02g04820, Vradi01g09580, Vradi0111s00190, Vradi09g07690, Vradi04g01640, Vradi03g06700, Vradi08g21920, Vradi07g23100, Vradi0228s00070, Vradi02g12220, Vradi08g01650, Vradi02g06110,
Vradi05g09080, Vradi0165s00120, Vradi07g14960, Vradi05g01260, Vradi0385s00110, Vradi03g06220, Vradi02g14330, Vradi01g04950, Vradi11g01710, Vradi0086s00470, Vradi07g27010
